AGORA2 Anaerosporobacter mobilis DSM 15930: Pyrimidine synthesis
Organism: Anaerosporobacter mobilis DSM 15930
23 reactions and 21 genes.

1. Carbamoyl-Phosphate Synthase (Glutamine-Hydrolysing) (CBPS), EC 6.3.5.5
   2 ATP + L-glutamine + H2O + Bicarbonate -> 2 ADP + Carbamoyl phosphate + L-glutamate + 2 H+ + phosphate  (cytosol)
   Genes: BUB90_RS12570 and BUB90_RS12565

2. aspartate carbamoyltransferase (ASPCT), EC 2.1.3.2
   L-aspartate + Carbamoyl phosphate -> N-Carbamoyl-L-aspartate + H+ + phosphate  (cytosol)
   Genes: BUB90_RS00775 or BUB90_RS00770

3. Dihydroorotase (DHORTS), EC 3.5.2.3
   (S)-dihydroorotate + H2O <-> N-Carbamoyl-L-aspartate + H+  (cytosol)
   Genes: BUB90_RS14225

4. CTP Synthase (Glutamine) (CTPS2), EC 6.3.4.2
   ATP + L-glutamine + H2O + UTP -> ADP + CTP + L-glutamate + 2 H+ + phosphate  (cytosol)
   Genes: BUB90_RS15390

5. dihydoorotic acid dehydrogenase (quinone8) (DHORD2), EC 1.3.5.2
   (S)-dihydroorotate + Ubiquinone-8 -> Orotate + Ubiquinol-8  (cytosol)
   Genes: BUB90_RS02085 and BUB90_RS02080

6. Orotidine-5-phosphate pyrophosphate phosphoribosyltransferase (OROTPT), EC 2.4.2.10
   Orotate + 5-Phospho-alpha-D-ribose 1-diphosphate -> Orotidine 5-phosphate + Diphosphate  (cytosol)
   Genes: BUB90_RS02070

7. Orotidine-5-Phosphate Decarboxylase (OMPDC), EC 4.1.1.23
   H+ + Orotidine 5-phosphate -> CO2 + UMP  (cytosol)
   Genes: BUB90_RS14230

8. dihydroorotic acid (menaquinone-8) (DHORD5), EC 1.3.5.2
   (S)-dihydroorotate + Menaquinone 8 -> Menaquinol 8 + Orotate  (cytosol)
   Genes: BUB90_RS02080 and BUB90_RS02085

9. Uridine Kinase (ATP:Uridine) (URIK1), EC 2.7.1.213, 2.7.1.48
   ATP + Uridine -> ADP + H+ + UMP  (cytosol)
   Genes: BUB90_RS00335 or (BUB90_RS19530 or BUB90_RS12440)

10. cytidine kinase (dCTP:Cytidine) (URIK10), EC 2.7.1.48
   Cytidine + dCTP -> CMP + dCDP + H+  (cytosol)
   Genes: BUB90_RS00335

11. cytidine kinase (dUTP:Cytidine) (URIK11), EC 2.7.1.48
   Cytidine + dUTP -> CMP + dUDP + H+  (cytosol)
   Genes: BUB90_RS00335

12. cytidine kinase (dATP:Cytidine) (URIK12), EC 2.7.1.48
   Cytidine + dATP -> CMP + dADP + H+  (cytosol)
   Genes: BUB90_RS00335

13. cytidine kinase (dGTP:Cytidine) (URIK13), EC 2.7.1.48
   Cytidine + dGTP -> CMP + dGDP + H+  (cytosol)
   Genes: BUB90_RS00335

14. cytidine kinase (dTTP:Cytidine) (URIK14), EC 2.7.1.48
   Cytidine + dTTP -> CMP + dTDP + H+  (cytosol)
   Genes: BUB90_RS00335

15. uridine kinase (GTP:Uridine) (URIK2), EC 2.7.1.48
   GTP + Uridine -> GDP + H+ + UMP  (cytosol)
   Genes: BUB90_RS00335 or (BUB90_RS12440 or BUB90_RS19530)

16. uridine kinase (ITP:Uridine) (URIK3), EC 2.7.1.48
   ITP(3-) + Uridine -> H+ + IDP(3-) + UMP  (cytosol)
   Genes: BUB90_RS00335 or (BUB90_RS19530 or BUB90_RS12440)

17. uridine kinase (UTP:Uridine) (URIK4), EC 2.7.1.48
   Uridine + UTP -> H+ + UDP + UMP  (cytosol)
   Genes: BUB90_RS00335

18. uridine kinase (dCTP:Uridine) (URIK5), EC 2.7.1.48
   dCTP + Uridine -> dCDP + H+ + UMP  (cytosol)
   Genes: BUB90_RS00335

19. uridine kinase (dUTP:Uridine) (URIK6), EC 2.7.1.48
   dUTP + Uridine -> dUDP + H+ + UMP  (cytosol)
   Genes: BUB90_RS00335

20. uridine kinase (dATP:Uridine) (URIK7), EC 2.7.1.48
   dATP + Uridine -> dADP + H+ + UMP  (cytosol)
   Genes: BUB90_RS00335

21. uridine kinase (dGTP:Uridine) (URIK8), EC 2.7.1.48
   dGTP + Uridine -> dGDP + H+ + UMP  (cytosol)
   Genes: BUB90_RS00335

22. uridine kinase (dTTP:Uridine) (URIK9), EC 2.7.1.48
   dTTP + Uridine -> dTDP + H+ + UMP  (cytosol)
   Genes: BUB90_RS00335

23. yUMP synthetase (YUMPS), EC 4.2.1.70
   alpha-D-Ribose 5-phosphate + uracil <-> H2O + Pseudouridine 5-phosphate  (cytosol)
   Genes: ((BUB90_RS15510 or BUB90_RS07375 or BUB90_RS14270) and BUB90_RS01020) or ((BUB90_RS05880 or BUB90_RS12745) and unknown gene and BUB90_RS05295 and unknown gene and BUB90_RS05860 and unknown gene)